A KEGG organism pathway
Organism: Alteromonas macleodii English Channel 673 (Prokaryotes > Bacteria > other Gammaproteobacteria > Alteromonas)
Genes are placed on KEGG's reference pathway by orthology. The organism may not use every step.

Interactions and regulation (reference wiring, genes placed by orthology):
- Key: -> activation, -| inhibition, => induced expression, =| repressed expression, --- binding, -+- dissociation, ..> indirect effect, -/- lost interaction, ... state change.
- D-Glucose is linked to AMEC673_07085 [crr] (relation type not given)
- AMEC673_07085 [crr] is linked to D-Glucose 6-phosphate (relation type not given)
- Maltose/D-Glucose is linked to AMEC673_07085 [crr] (relation type not given)
- AMEC673_07085 [crr] is linked to Maltose 6'-phosphate/D-Glucose 6-phosphate (relation type not given)
- AMEC673_02705 [ptsP] -> AMEC673_03605 [ptsO] (phosphorylation)
- AMEC673_03605 [ptsO] -> AMEC673_03615 [ptsN] (phosphorylation)
- Arbutin/Salicin/Cellobiose is linked to AMEC673_07085 [crr] (relation type not given)
- AMEC673_07085 [crr] is linked to Arbutin 6-phosphate/Salicin 6-phosphate/6-Phospho-beta-D-glucosyl-(1,4)-D-glucose (relation type not given)
- Nitrogen is linked to AMEC673_03615 [ptsN] (relation type not given)
- alpha,alpha-Trehalose is linked to AMEC673_07085 [crr] (relation type not given)
- AMEC673_07085 [crr] is linked to alpha,alpha'-Trehalose 6-phosphate (relation type not given)
- N-Acetylmuramate is linked to AMEC673_07085 [crr] (relation type not given)
- AMEC673_07085 [crr] is linked to N-Acetylmuramic acid 6-phosphate (relation type not given)

Genes:
- AMEC673_07085: hypothetical protein [K02777; EC 2.7.1.-]
- AMEC673_02705: phosphoenolpyruvate-protein phosphotransferase PtsP [K08484; EC 2.7.3.9]
- AMEC673_03605: phosphocarrier protein NPR [K08485]
- AMEC673_03615: nitrogen regulatory IIA protein [K02806; EC 2.7.1.-]

Name of this pathway: Phosphotransferase system (PTS) - Alteromonas macleodii English Channel 673
KEGG pathway amg02060
Class: Environmental Information Processing > Membrane transport
